Organism: Anaerobacillus alkaliphilus. Proteins placed by automatic annotation (unreviewed entries).

Sub-pathway: XMP from IMP
Step 1 of 1: IMP dehydrogenase (EC 1.1.1.205). Genes: guaB (DS745_10530, A0A4V1LGG0)
  IMP + NAD(+) + H2O = XMP + NADH + H(+) [RHEA:11708]

Pathway: XMP biosynthesis via de novo pathway (purine metabolism) in Anaerobacillus alkaliphilus.
